Sulfur metabolism - Acetobacter ghanensis
KEGG pathway aghn00920
Organism: Acetobacter ghanensis (Prokaryotes > Bacteria > Alphaproteobacteria > Acetobacter)
Derived from the reference map by orthology, which does not show that the pathway is active here.
Only part of this genome's gene assignments is listed here.
Class: Metabolism > Energy metabolism

Sulfur is an essential element for life and the metabolism of organic sulfur compounds plays an important role in the global sulfur cycle. Sulfur occurs in various oxidation states ranging from +6 in sulfate to -2 in sulfide (H2S). Sulfate reduction can occur in both an energy consuming assimilatory pathway and an energy producing dissimilatory pathway. The assimilatory pathway, which is found in a wide range of organisms, produces reduced sulfur compounds for the biosynthesis of S-containing amino acids and does not lead to direct excretion of sulfide. In the dissimilatory pathway, which is restricted to obligatory anaerobic bacterial and archaeal lineages, sulfate (or sulfur) is the terminal electron acceptor of the respiratory chain producing large quantities of inorganic sulfide. Both pathways start from the activation of sulfate by reaction with ATP to form adenylyl sulfate (APS). In the assimilatory pathway APS is converted to 3'-phosphoadenylyl sulfate (PAPS) and then reduced to sulfite, and sulfite is further reduced to sulfide by the assimilatory sulfite reductase. In the dissimilatory pathway APS is directly reduced to sulfite, and sulfite is further reduced to sulfide by the dissimilatory sulfite reductase. The capacity for oxidation of sulfur is quite widespread among bacteria and archaea, comprising phototrophs and chemolithoautotrophs. The SOX (sulfur-oxidation) system is a well-known sulfur oxidation pathway and is found in both photosynthetic and non-photosynthetic sulfur-oxidizing bacteria. Green sulfur bacteria and purple sulfur bacteria carry out anoxygenic photosynthesis with reduced sulfur compounds such as sulfide and elemental sulfur, as well as thiosulfate (in some species with the SOX system), as the electron donor for photoautotrophic growth. In some chemolithoautotrophic sulfur oxidizers (such as Thiobacillus denitrificans), it has been suggested that dissimilatory sulfur reduction enzymes operate in the reverse direction, forming a sulfur oxidation pathway from sulfite to APS and then to sulfate.

Reactions
Sulfate <=> Adenylyl sulfate. ATP + Sulfate <=> Diphosphate + Adenylyl sulfate (R00529, EC 2.7.7.4). Catalysed by sulfate adenylyltransferase subunit 2: cysD (AGA_1641).
